L-serine biosynthesis in Halomonas heilongjiangensis

Class: Amino-acid biosynthesis. Proteins placed by automatic annotation (unreviewed entries).

Sub-pathway: L-serine from 3-phospho-D-glycerate
Step 1 of 3: phosphoglycerate dehydrogenase (EC 1.1.1.95); 2-oxoglutarate reductase (EC 1.1.1.399). Genes: C1H66_09600 (A0A2N7TNC4)
  (2R)-3-phosphoglycerate + NAD(+) = 3-phosphooxypyruvate + NADH + H(+) [RHEA:12641]
  (R)-2-hydroxyglutarate + NAD(+) = 2-oxoglutarate + NADH + H(+) [RHEA:49612]
Step 2 of 3: phosphoserine transaminase (EC 2.6.1.52). Genes: serC (C1H66_13185, A0A2N7TKV6), serC (C1H66_06475, A0A2N7TQJ4)
  O-phospho-L-serine + 2-oxoglutarate = 3-phosphooxypyruvate + L-glutamate [RHEA:14329]
  4-(phosphooxy)-L-threonine + 2-oxoglutarate = (R)-3-hydroxy-2-oxo-4-phosphooxybutanoate + L-glutamate [RHEA:16573]
Step 3 of 3: phosphoserine phosphatase (EC 3.1.3.3). Genes: serB (C1H66_11485, A0A2N7TM75)
  O-phospho-D-serine + H2O = D-serine + phosphate [RHEA:24873]
  O-phospho-L-serine + H2O = L-serine + phosphate [RHEA:21208]
